RNA biosynthesis > transcriptional regulation > Homeobox  transcription factor superfamily > transcription factor (HD-ZIP I/II)
Avicennia marina, MapMan bin assignment (PLAZA 5.0)

Identifier: 15.5.3.1
Parent bin: RNA biosynthesis > transcriptional regulation > Homeobox  transcription factor superfamily

Genes assigned to this bin (48):
MSTRG.3489, MSTRG.7818, MSTRG.19215, MSTRG.24009, MSTRG.2750, MSTRG.23647, MSTRG.8620, MSTRG.20702, MSTRG.2799, MSTRG.15726, MSTRG.17064, MSTRG.7622, MSTRG.26993, MSTRG.17372, MSTRG.15509, MSTRG.6488, MSTRG.685, MSTRG.6817, MSTRG.15340, MSTRG.4408, MSTRG.3580, MSTRG.13713, MSTRG.13407, MSTRG.23951, MSTRG.2585,
MSTRG.19912, MSTRG.7830, MSTRG.12129, MSTRG.3300, MSTRG.7365, MSTRG.2022, MSTRG.17140, MSTRG.2354, MSTRG.5795, MSTRG.23550, MSTRG.28096, MSTRG.3755, MSTRG.2361, MSTRG.9638, MSTRG.26661, MSTRG.3174, MSTRG.20614, MSTRG.2167, MSTRG.15844, MSTRG.669, MSTRG.13592, MSTRG.20643, MSTRG.3226
